Streptomycin biosynthesis in unclassified Lachnospiraceae (metagenomic species pangenome msp_1478)
Subsystem of Gut microbiome atlas model msp_1478, a genome-scale metabolic model of unclassified Lachnospiraceae (metagenomic species pangenome msp_1478). It holds 6 reactions.
The model file names no subsystems; reactions are grouped by the subsystem or pathway that their identifiers have in BiGG, VMH, KEGG or MetaCyc, so a group may be only a fragment of its pathway.

1. ATP:D-glucose 6-phosphotransferase, EC 2.7.1.1, 2.7.1.2
   ATP + D-Glucose => ADP + D-glucose-6-phosphate  (cytosol)

2. 1D-myo-Inositol 3-phosphate phosphahydrolase, EC 3.1.3.25
   H2O + Inositol 3-phosphate => Phosphate + H+ + L-Inositol  (cytosol)

3. dTTP:alpha-D-glucose-1-phosphate thymidylyltransferase, EC 2.7.7.24, 2.7.7.33
   Glucose-1-phosphate + TTP <=> PPi + dTDPglucose  (cytosol)

4. dTDPglucose 4,6-hydro-lyase, EC 4.2.1.46
   dTDPglucose => H2O + dTDP-4-oxo-6-deoxy-D-glucose  (cytosol)

5. dTDP-4-dehydro-6-deoxy-D-glucose 3,5-epimerase, EC 5.1.3.13
   dTDP-4-oxo-6-deoxy-D-glucose <=> dTDP-4-oxo-L-rhamnose  (cytosol)

6. dTDP-6-deoxy-L-mannose:NADP+ 4-oxidoreductase, EC 1.1.1.133
   NADPH + H+ + dTDP-4-oxo-L-rhamnose => NADP + dTDP-rhamnose  (cytosol)